Protein homeostasis > ubiquitin-proteasome system > ubiquitin-fold protein conjugation > Cullin-based ubiquitylation complexes > CUL3-BTB E3 ubiquitin ligase complexes > BTB/POZ substrate adaptor activities > substate adaptor (NPH3)
Cucumis sativus L., MapMan bin assignment (PLAZA 5.0)

Identifier: 19.2.2.8.2.2.1
Parent bin: Protein homeostasis > ubiquitin-proteasome system > ubiquitin-fold protein conjugation > Cullin-based ubiquitylation complexes > CUL3-BTB E3 ubiquitin ligase complexes > BTB/POZ substrate adaptor activities

Genes assigned to this bin (2):
- CsaV3_4G009650
- CsaV3_7G007040
